A KEGG organism pathway
Organism: Xanthomonas phaseoli (Prokaryotes > Bacteria > other Gammaproteobacteria > Xanthomonas)
Genes are placed on KEGG's reference pathway by orthology. The organism may not use every step.

[Reactions]
* Urea => Urea-1-carboxylate. ATP + Urea + HCO3- <=> ADP + Orthophosphate + Urea-1-carboxylate (R00774, EC 6.3.4.6). Catalysed by urea/guanidine carboxylase: uca (XppCFBP6546_12175).
* Urea-1-carboxylate => CO2. Urea-1-carboxylate + H2O <=> 2 CO2 + 2 Ammonia (R00005, EC 3.5.1.54). Catalysed by allophanate hydrolase: atzF (XppCFBP6546_12170).
* ATP + Guanidine + HCO3- <=> ADP + Orthophosphate + Carboxyguanidine (R13626, EC 6.3.4.26). Catalysed by urea/guanidine carboxylase: uca.

[Compounds on the reference map, across all species]
CO2; Urea; Urea-1-carboxylate; Cyanamide; Atrazine; Hydroxyatrazine; N-Isopropylammelide; Cyanuric acid; Biuret; Deisopropylatrazine; Deisopropylhydroxyatrazine; N-Ethylammelide; Deethylatrazine; Deisopropyldeethylatrazine; Ammeline; Ammelide; 2-Chloro-4-hydroxy-6-amino-1,3,5-triazine; Melamine; Cyromazine; N-Cyclopropylammeline; N-Cyclopropylammelide; 1-Carboxybiuret; Urea-1,3-dicarboxylate

The pathway described above: Atrazine degradation - Xanthomonas phaseoli
KEGG pathway xph00791
Class: Metabolism > Xenobiotics biodegradation and metabolism
